# Solute transport > carrier-mediated transport > DMT superfamily > NST-TPT group > nucleotide sugar transporter (UTR1/5)

Organism: Zoysia japonica ssp. nagirizaki
Source: MapMan bin assignment (PLAZA 5.0)

Genes assigned to this bin (3):
- Zjn_sc00002.1.g16760.1.sm.mk
- Zjn_sc00016.1.g05830.1.am.mkhc
- Zjn_sc00069.1.g02570.1.sm.mkhc

Identifier: 24.2.1.1.5
Parent bin: Solute transport > carrier-mediated transport > DMT superfamily > NST-TPT group
